Organism: Bifidobacterium aquikefiri. Proteins placed by automatic annotation (unreviewed entries).

Member: glycerol-3-phosphate dehydrogenase [NAD(P)(+)] (EC 1.1.1.94); glycerol-3-phosphate dehydrogenase (NAD(+)) (EC 1.1.1.8). Genes: gpsA (BAQU_0449, A0A261G9D0)
  sn-glycerol 3-phosphate + NAD(+) = dihydroxyacetone phosphate + NADH + H(+) [RHEA:11092]
  sn-glycerol 3-phosphate + NADP(+) = dihydroxyacetone phosphate + NADPH + H(+) [RHEA:11096]

Pathway: glycerophospholipid metabolism (membrane lipid metabolism) in Bifidobacterium aquikefiri.
